Aminobenzoate degradation - Nocardia huaxiensis
KEGG pathway nhu00627
Organism: Nocardia huaxiensis (Prokaryotes > Bacteria > Actinomycetota > Nocardia)
Projected from a reference pathway through KEGG orthologs, so not all of it need apply to this organism.
Class: Metabolism > Xenobiotics biodegradation and metabolism

## Reactions
- Benzoyl phosphate => Benzoate. Benzoyl phosphate + H2O <=> Benzoate + Orthophosphate (R01421, EC 3.6.1.7). Catalysed by acylphosphatase: H0264_32705.
- Crotonoyl-CoA => (S)-3-Hydroxybutanoyl-CoA. (S)-3-Hydroxybutanoyl-CoA <=> Crotonoyl-CoA + H2O (R03026, EC 4.2.1.17). Catalysed by enoyl-CoA hydratase: H0264_07445, H0264_27275, H0264_29385, H0264_33750.
- Thiobenzamide => Thiobenzamide S-oxide. Thiobenzamide + Oxygen + NADPH + H+ <=> Thiobenzamide S-oxide + NADP+ + H2O (R07836, EC 1.14.13.-). Catalysed by monooxygenase: H0264_20280, H0264_25720, H0264_36830.
- Thiobenzamide S-oxide => Thiobenzamide S,S-dioxide. Thiobenzamide S-oxide + NADPH + H+ + Oxygen <=> Thiobenzamide S,S-dioxide + NADP+ + H2O (R07837, EC 1.14.13.-). Catalysed by monooxygenase: H0264_20280, H0264_25720, H0264_36830.
- Benzonitrile => Benzoate. Benzonitrile + 2 H2O <=> Benzoate + Ammonia (R05591, EC 3.5.5.1). Catalysed by nitrilase: H0264_06190, H0264_06200.
- Benzamide => Benzoate. Benzamide + H2O <=> Benzoate + Ammonia (R05590, EC 3.5.1.4). Catalysed by amidase: H0264_03340, H0264_10530, H0264_14335, H0264_36250.
